Oxidative phosphorylation - Chryseobacterium bernardetii
KEGG pathway cben00190
Organism: Chryseobacterium bernardetii (Prokaryotes > Bacteria > Bacteroidota > Chryseobacterium)
The steps and any description are KEGG's general ones. This genome's genes are matched to them by orthology.
Class: Metabolism > Energy metabolism

Reactions
* Succinate + Quinone => Fumarate + Hydroquinone. Quinone + Succinate <=> Hydroquinone + Fumarate (R02164, EC 1.3.5.1). Catalysed by succinate dehydrogenase flavoprotein subunit: EG339_03105, EG339_23670; succinate dehydrogenase iron-sulfur subunit: EG339_03100, EG339_23675; succinate dehydrogenase cytochrome b subunit: EG339_03110, EG339_23665.
* Ubiquinone + NADH + H+ => Ubiquinol + NAD+. Ubiquinone + NADH + H+ + 4 H+ <=> Ubiquinol + NAD+ + 4 H+ (R11945, EC 7.1.1.2). Catalysed by NADH-quinone oxidoreductase subunit A: EG339_09345; NADH-quinone oxidoreductase subunit B: EG339_09340; NADH-quinone oxidoreductase subunit D: nuoD (EG339_09330); NADH-quinone oxidoreductase subunit E: EG339_09325; NADH-quinone oxidoreductase subunit F: nuoF (EG339_09320); NADH-quinone oxidoreductase subunit G: EG339_09310; NADH-quinone oxidoreductase subunit H: nuoH (EG339_09305); NADH-quinone oxidoreductase subunit I: EG339_09300; NADH-quinone oxidoreductase subunit J: EG339_09295; NADH-quinone oxidoreductase subunit K: nuoK (EG339_09290); NADH-quinone oxidoreductase subunit L: EG339_09285; NADH-quinone oxidoreductase subunit M: EG339_09280.

Other genes on the map
* EG339_01130: NAD(P)/FAD-dependent oxidoreductase [K03885; EC 1.6.5.9]
* EG339_18235: NAD(P)/FAD-dependent oxidoreductase [K03885; EC 1.6.5.9]
* EG339_15775: hypothetical protein [K02300]
* EG339_12835: cytochrome oxidase subunit I [K00404; EC 7.1.1.9]
* EG339_12840: cytochrome-c oxidase [K00405]
* ccoN (EG339_01895): cytochrome-c oxidase, cbb3-type subunit I [K15862; EC 7.1.1.9]
* ccoN (EG339_04365): cytochrome-c oxidase, cbb3-type subunit I [K15862; EC 7.1.1.9]
* EG339_04370: CcoQ/FixQ family Cbb3-type cytochrome c oxidase assembly chaperone [K00407]
* EG339_01900: cytochrome C [K00406]
* EG339_04375: cytochrome C [K00406]
* EG339_14240: cytochrome ubiquinol oxidase subunit I [K00425; EC 7.1.1.7]
* EG339_14235: cytochrome d ubiquinol oxidase subunit II [K00426; EC 7.1.1.7]
* EG339_14200: cytochrome C [K08738]
* EG339_15500: cytochrome C [K08738]
* EG339_19080: F0F1 ATP synthase subunit alpha [K02111; EC 7.1.2.2, 7.2.2.1]
* EG339_18745: F0F1 ATP synthase subunit beta [K02112; EC 7.1.2.2, 7.2.2.1]
* atpG (EG339_19075): ATP synthase F1 subunit gamma [K02115]
* atpH (EG339_19085): ATP synthase F1 subunit delta [K02113]
* EG339_18740: F0F1 ATP synthase subunit epsilon [K02114]
* atpB (EG339_19100): ATP synthase F0 subunit A [K02108]
* EG339_19090: F0F1 ATP synthase subunit B [K02109]
* EG339_19095: hypothetical protein [K02110]
* EG339_16840: inorganic pyrophosphatase [K01507; EC 3.6.1.1]
* ppk1 (EG339_23975): polyphosphate kinase 1 [K00937; EC 2.7.4.1]

Modules complete in this genome
* Cytochrome c oxidase, cbb3-type (M00156)
* F-type ATPase, prokaryotes and chloroplasts (M00157)
